Organism: Corallococcus coralloides DSM 2259. Proteins placed by automatic annotation (unreviewed entries).

Sub-pathway: IMP from 5-formamido-1-(5-phospho-D-ribosyl)imidazole-4-carboxamide
Step 1 of 1: IMP cyclohydrolase (EC 3.5.4.10); phosphoribosylaminoimidazolecarboxamide formyltransferase (EC 2.1.2.3). Genes: purH (COCOR_05158, H8MSR1)
  IMP + H2O = 5-formamido-1-(5-phospho-D-ribosyl)imidazole-4-carboxamide [RHEA:18445]
  (6R)-10-formyltetrahydrofolate + 5-amino-1-(5-phospho-beta-D-ribosyl)imidazole-4-carboxamide = 5-formamido-1-(5-phospho-D-ribosyl)imidazole-4-carboxamide + (6S)-5,6,7,8-tetrahydrofolate [RHEA:22192]

Sub-pathway: N(1)-(5-phospho-D-ribosyl)glycinamide from 5-phospho-alpha-D-ribose 1-diphosphate
Step 1 of 2: amidophosphoribosyltransferase (EC 2.4.2.14). Genes: purF (COCOR_01049, H8MMW6)
  5-phospho-beta-D-ribosylamine + L-glutamate + diphosphate = 5-phospho-alpha-D-ribose 1-diphosphate + L-glutamine + H2O [RHEA:14905]
Step 2 of 2: phosphoribosylamine--glycine ligase (EC 6.3.4.13). Genes: purD (COCOR_05156, H8MSQ9)
  5-phospho-beta-D-ribosylamine + glycine + ATP = N(1)-(5-phospho-beta-D-ribosyl)glycinamide + ADP + phosphate + H(+) [RHEA:17453]

Sub-pathway: N(2)-formyl-N(1)-(5-phospho-D-ribosyl)glycinamide from N(1)-(5-phospho-D-ribosyl)glycinamide (10-formyl THF route)
Step 1 of 1: phosphoribosylglycinamide formyltransferase 1 (EC 2.1.2.2). Genes: purN (COCOR_05337, H8MVZ4)
  N(1)-(5-phospho-beta-D-ribosyl)glycinamide + (6R)-10-formyltetrahydrofolate = N(2)-formyl-N(1)-(5-phospho-beta-D-ribosyl)glycinamide + (6S)-5,6,7,8-tetrahydrofolate + H(+) [RHEA:15053]

Sub-pathway: 5-amino-1-(5-phospho-D-ribosyl)imidazole from N(2)-formyl-N(1)-(5-phospho-D-ribosyl)glycinamide
Step 1 of 2: phosphoribosylformylglycinamidine synthase (EC 6.3.5.3). Genes: purL (COCOR_05721, H8MFJ1)
  N(2)-formyl-N(1)-(5-phospho-beta-D-ribosyl)glycinamide + L-glutamine + ATP + H2O = 2-formamido-N(1)-(5-O-phospho-beta-D-ribosyl)acetamidine + L-glutamate + ADP + phosphate + H(+) [RHEA:17129]
Step 2 of 2: phosphoribosylformylglycinamidine cyclo-ligase (EC 6.3.3.1). Genes: purM (COCOR_05336, H8MVZ3)
  2-formamido-N(1)-(5-O-phospho-beta-D-ribosyl)acetamidine + ATP = 5-amino-1-(5-phospho-beta-D-ribosyl)imidazole + ADP + phosphate + H(+) [RHEA:23032]

Sub-pathway: 5-amino-1-(5-phospho-D-ribosyl)imidazole-4-carboxylate from 5-amino-1-(5-phospho-D-ribosyl)imidazole (N5-CAIR route)
Step 1 of 2: 5-(carboxyamino)imidazole ribonucleotide synthase (EC 6.3.4.18). Genes: purK (COCOR_05554, H8N0P9)
  5-amino-1-(5-phospho-beta-D-ribosyl)imidazole + hydrogencarbonate + ATP = 5-carboxyamino-1-(5-phospho-D-ribosyl)imidazole + ADP + phosphate + 2 H(+) [RHEA:19317]
Step 2 of 2: 5-(carboxyamino)imidazole ribonucleotide mutase (EC 5.4.99.18). Genes: purE (COCOR_05553, H8N0P8)
  5-carboxyamino-1-(5-phospho-D-ribosyl)imidazole + H(+) = 5-amino-1-(5-phospho-D-ribosyl)imidazole-4-carboxylate [RHEA:13193]

Sub-pathway: 5-amino-1-(5-phospho-D-ribosyl)imidazole-4-carboxamide from 5-amino-1-(5-phospho-D-ribosyl)imidazole-4-carboxylate
Step 1 of 2: phosphoribosylaminoimidazolesuccinocarboxamide synthase (EC 6.3.2.6). Genes: purC (COCOR_06011, H8MJS7)
  5-amino-1-(5-phospho-D-ribosyl)imidazole-4-carboxylate + L-aspartate + ATP = (2S)-2-[5-amino-1-(5-phospho-beta-D-ribosyl)imidazole-4-carboxamido]succinate + ADP + phosphate + 2 H(+) [RHEA:22628]
Step 2 of 2: adenylosuccinate lyase (EC 4.3.2.2). Genes: purB (COCOR_06012, H8MJS8)
  N(6)-(1,2-dicarboxyethyl)-AMP = fumarate + AMP [RHEA:16853]
  (2S)-2-[5-amino-1-(5-phospho-beta-D-ribosyl)imidazole-4-carboxamido]succinate = 5-amino-1-(5-phospho-beta-D-ribosyl)imidazole-4-carboxamide + fumarate [RHEA:23920]

Sub-pathway: formate from 10-formyl-5,6,7,8-tetrahydrofolate
Step 1 of 1: formyltetrahydrofolate deformylase (EC 3.5.1.10). Genes: purU (COCOR_01524, H8MWU7)
  (6R)-10-formyltetrahydrofolate + H2O = (6S)-5,6,7,8-tetrahydrofolate + formate + H(+) [RHEA:19833]

Pathway: IMP biosynthesis via de novo pathway (purine metabolism) in Corallococcus coralloides DSM 2259.
